Phytophthora sojae v3.0 (Physo3)
================================

Carbohydrate-active enzymes of this genome, by CAZy family (JGI protein ids).
Taxonomy ID: 67593
Lineage: cellular organisms; Eukaryota; Sar; Stramenopiles; Oomycota; Peronosporomycetes; Peronosporales; Peronosporaceae; Phytophthora
PMID: 16946064
Glycoside Hydrolases (GH) in 312 proteins; GlycosylTransferases (GT) in 168 proteins; Polysaccharide Lyases (PL) in 67 proteins; Carbohydrate Esterases (CE) in 39 proteins; Auxiliary Activitys (AA) in 106 proteins; Carbohydrate-Binding Modules (CBM) in 32 proteins

GH1 (19): 286138; 253692; 497960; 330977; 544745; 251482; 501397; 532772; 246020; 262298; 559791; 544658; 246985; 330788; 544747; 535883; 354534; 342507; 332698
GH2 (1): 300142
GH3 (25): 475131; 529542; 468978; 247721; 474751; 337991; 554256; 341595; 472060; 467917; 518366; 325770; 251935; 551977; 337994; 256867; 321646; 309223; 527785; 321717; 325998; 351491; 541069; 497355; 338008
GH5 (24): 354432; 531635; 518623; 251422; 559984; 492682; 520882; 350726; 495307; 564714; 332170; 542768; 556171; 347994; 519365; 502591; 304443; 531067; 247048; 524701; 492619; 557726; 489431; 299068
GH5+CBM43 (4): 562400; 535774; 547331; 532126
GH6 (6): 304178; 355223; 466522; 336999; 303882; 405488
GH7 (7): 315073; 334881; 297111; 331860; 297112; 297113; 562397
GH10 (5): 254209; 518763; 519234; 489338; 527497
GH12 (12): 338074; 338064; 482953; 520599; 247788; 260815; 260883; 520924; 360375; 355355; 520248; 559651
GH16 (22): 246230; 246288; 246280; 468613; 321012; 263685; 467505; 322750; 552639; 514893; 475792; 552631; 552636; 246218; 284393; 339049; 473590; 257484; 529573; 253026; 322752; 471301
GH16+GT48 (1): 477321
GH17 (27): 286434; 526895; 491286; 532568; 485023; 534509; 315540; 328359; 340141; 558708; 526174; 263403; 301637; 466741; 495229; 355994; 497435; 527441; 307907; 250346; 550055; 340200; 254068; 342517; 402889; 553409; 509708
GH17+CBM13 (3): 338028; 543825; 245857
GH18 (2): 318356; 345489
GH19 (2): 477026; 293339
GH28 (30): 258824; 259959; 259928; 259936; 333550; 509867; 333541; 256699; 522084; 509650; 250266; 322946; 505673; 509900; 506837; 259951; 260065; 330698; 259608; 507025; 430630; 507865; 487620; 505361; 508703; 330711; 247698; 260041; 333549; 508773
GH30 (17): 293792; 560380; 343752; 517749; 261067; 255837; 560381; 331819; 498220; 321875; 293746; 254010; 452757; 262757; 499847; 255693; 261090
GH31 (7): 472609; 249929; 350021; 531884; 314925; 315239; 560237
GH32 (3): 251811; 319617; 332270
GH35 (1): 553859
GH37 (2): 257758; 478968
GH38 (1): 360129
GH43 (10): 262310; 478810; 562173; 335260; 511420; 335259; 342811; 335258; 335251; 432130
GH47 (6): 310282; 313654; 256541; 557352; 332766; 288737
GH53 (5): 299401; 313851; 329699; 542669; 313849
GH54 (2): 353083; 341473
GH63 (1): 337930
GH72 (17): 529732; 252529; 342802; 362341; 264436; 500182; 342434; 341096; 499794; 342801; 498821; 331823; 551996; 331188; 348256; 529965; 249993
GH78 (5): 531145; 313396; 307158; 298900; 488392
GH81 (20): 480193; 253600; 467340; 320724; 461422; 499526; 260351; 253210; 467532; 548975; 251800; 250895; 334826; 552348; 252530; 473081; 398639; 480248; 249236; 536639
GH85 (1): 484143
GH89 (2): 495971; 247428
GH105 (1): 538740
GH114 (1): 503773
GH140 (5): 551011; 319793; 246597; 310467; 319786
GH141 (1): 337880
GHnc (9): 529535; 293238; 492444; 501649; 293234; 476002; 439445; 257490; 293237
GT1 (10): 530728; 448583; 333580; 259480; 260934; 341256; 536244; 530583; 341250; 517093
GT1+GT1 (6): 319655; 530029; 318946; 362385; 353054; 318945
GT1+GT1+GT1 (1): 524881
GT2 (8): 329682; 564037; 557500; 470234; 542634; 345730; 564007; 555347
GT4 (14): 255961; 515380; 483830; 262753; 350705; 256568; 470795; 263738; 316113; 328499; 517559; 258052; 510787; 390233
GT7 (1): 484003
GT8 (1): 471073
GT10 (3): 523224; 522270; 318325
GT19 (1): 503290
GT20 (9): 461147; 535236; 489268; 350147; 524421; 535258; 494592; 472166; 295406
GT22 (4): 469873; 554127; 489390; 512691
GT24 (1): 481772
GT30 (1): 498045
GT31 (15): 464211; 565469; 566835; 338947; 414410; 388774; 523894; 521510; 557956; 536186; 338943; 253679; 420330; 420719; 318573
GT32 (2): 358700; 486818
GT33 (1): 554865
GT41 (6): 553979; 523651; 558418; 481240; 496577; 481972
GT41+GT4 (1): 308484
GT48 (6): 301790; 475612; 545950; 361895; 537023; 564300
GT50 (1): 441237
GT57 (2): 285820; 310950
GT58 (1): 323848
GT59 (1): 477641
GT60 (8): 506080; 487824; 537115; 459024; 486412; 548999; 565644; 555831
GT61 (3): 481680; 486427; 253767
GT62 (6): 312101; 297325; 411737; 478556; 326784; 388889
GT66 (1): 302104
GT71 (48): 264013; 472283; 475546; 545111; 354708; 326405; 470907; 499248; 499480; 491442; 347955; 344224; 553439; 332737; 499270; 337222; 264037; 332719; 501032; 315438; 504257; 553443; 513505; 516837; 504399; 301435; 410280; 332723; 317672; 493299; 483167; 504318; 326388; 499026; 332721; 332742; 485167; 352808; 474998; 259441; 503292; 346433; 288632; 500489; 559527; 503581; 301436; 326402
GT76 (1): 250556
GT105 (1): 471476
GT117 (1): 420509
GTnc (1): 559068
PL1 (19): 513650; 513690; 490300; 329957; 371911; 335254; 546965; 263887; 434567; 512339; 510956; 264003; 246459; 489646; 262301; 510673; 520929; 491398; 335255
PL1+PL1 (3): 496068; 329950; 490617
PL3 (30): 524505; 514953; 251872; 336170; 253378; 490307; 488675; 334794; 336171; 250501; 251859; 408871; 533029; 264637; 329793; 250480; 489146; 517348; 329885; 494771; 489711; 489271; 336175; 336173; 495151; 411112; 329860; 260939; 341199; 410321
PL3+PL3 (10): 329854; 495301; 365081; 491462; 327582; 494837; 329865; 259768; 492800; 329862
PL4 (5): 339193; 295216; 553407; 343357; 264057
CE2 (1): 534748
CE4 (1): 346147
CE5 (15): 336223; 517467; 517658; 336227; 516798; 336230; 260948; 260926; 336229; 250546; 336225; 250672; 347241; 354923; 336222
CE8 (21): 260992; 337507; 466617; 520974; 257384; 526758; 409417; 338541; 347564; 245865; 443221; 257416; 518742; 337531; 521418; 338539; 475325; 257622; 262481; 490245; 518641
CE11 (1): 352693
AA1 (9): 320492; 328462; 475487; 308343; 320486; 292877; 320485; 477064; 320491
AA2 (1): 354823
AA3 (10): 284485; 557002; 313518; 473674; 346580; 471041; 316871; 517891; 482381; 362244
AA6 (10): 500108; 285975; 491760; 501475; 285976; 327921; 285972; 503540; 285974; 492858
AA7 (12): 476079; 323077; 474098; 476693; 252637; 320903; 253342; 337810; 343295; 323075; 264733; 343296
AA16 (6): 525949; 428199; 318648; 549577; 318649; 524590
AA17 (58): 246481; 524101; 525076; 318683; 525490; 525121; 488139; 262844; 341599; 536424; 507031; 477820; 284086; 501575; 499978; 417649; 343376; 341596; 254168; 262732; 527908; 246676; 353401; 340369; 342364; 533682; 438103; 533903; 340332; 340333; 484051; 533747; 483955; 459106; 485524; 324715; 255056; 426658; 374025; 374518; 375794; 488921; 329293; 318693; 472009; 476077; 454780; 256017; 255975; 341657; 337515; 257305; 489485; 339832; 246472; 261686; 457322; 324755
CBM1 (7): 467395; 259743; 259750; 402007; 354188; 355996; 259758
CBM1+CBM1 (5): 285307; 318138; 284280; 353541; 527475
CBM1+CBM1+CBM1 (2): 253327; 527568
CBM1+GH5 (2): 256463; 332350
CBM13 (2): 324542; 334369
CBM13+CBM13+CBM13+CBM13+CBM13+CBM13+CBM13+CBM13+CBM13 (2): 505939; 250943
CBM13+GH17 (1): 478479
CBM25+CBM25+GH31 (1): 545197
CBM25+GH13 (1): 556403
CBM47 (1): 313731
CBM48 (1): 561976